Assembly of pre-replication complex

Organism: Solanum tuberosum
Source: Plant Reactome R-STU-9640882

Inferred computationally, by protein orthology, from the curated rice pathway; names of forms and residue numbers follow that pathway's proteins.

Parent pathway: G1/S transition

Steps:

(1) Binding of ORC at replication origin
Reaction: ATP + ORC1-6 + origin of replication → Origin of replication:ORC1-6
Takes place in: nucleoplasm
Where:
  ORC1-6 = complex of PGSC0003DMG401012812, LOC102591115, Ghost homologue of ORC3, LOC102597612, LOC102599857, LOC102584483
  Origin of replication:ORC1-6 = complex of ORC1-6, origin of replication

Members (5): LOC102584483, LOC102591115, LOC102597612, LOC102599857, PGSC0003DMG401012812